Spliceosome - Osmia bicornis bicornis (red mason bee)
KEGG pathway obb03040
Organism: Osmia bicornis bicornis (red mason bee) (Eukaryotes > Animals > Insects > Hymenoptera)
Derived from the reference map by orthology, which does not show that the pathway is active here.
Class: Genetic Information Processing > Transcription

Genes
- 114871990: U1 spliceosomal RNA [K14276]
- 114875324: U1 spliceosomal RNA [K14276]
- 114876126: U1 spliceosomal RNA [K14276]
- 114876619: U1 spliceosomal RNA [K14276]
- 114876710: U2 spliceosomal RNA [K14277]
- 114880262: U2 spliceosomal RNA [K14277]
- 114881606: U2 spliceosomal RNA [K14277]
- 114881873: U2 spliceosomal RNA [K14277]
- 114882207: U2 spliceosomal RNA [K14277]
- 114882419: U2 spliceosomal RNA [K14277]
- 114882546: U2 spliceosomal RNA [K14277]
- 114878309: U4 spliceosomal RNA [K14278]
- 114875025: U5 spliceosomal RNA [K14279]
- 114876229: U5 spliceosomal RNA [K14279]
- 114876935: U5 spliceosomal RNA [K14279]
- 114873271: U6 spliceosomal RNA [K14280]
- 114874857: U6 spliceosomal RNA [K14280]
- 114875150: U6 spliceosomal RNA [K14280]
- 114882528: U6 spliceosomal RNA [K14280]
- 114882612: U6 spliceosomal RNA [K14280]
- SF1 (114875809): splicing factor 1-like [K13095]
- U2af38 (114874827): splicing factor U2af 38 kDa subunit [K12836]
- U2af50 (114878597): splicing factor U2AF 50 kDa subunit isoform X1 [K12837]
- Prp5 (114879662): probable ATP-dependent RNA helicase DDX46 [K12811; EC 5.6.2.7]
- Hel25E (114878364): ATP-dependent RNA helicase WM6 isoform X1 [K12812; EC 5.6.2.7]
- 114877256: probable ATP-dependent RNA helicase DDX23 [K12858; EC 5.6.2.7]
- l(3)72Ab (114881101): putative U5 small nuclear ribonucleoprotein 200 kDa helicase [K12854; EC 5.6.2.6]
- 114877050: 116 kDa U5 small nuclear ribonucleoprotein component [K12852]
- l(2)37Cb (114872752): pre-mRNA-splicing factor ATP-dependent RNA helicase DHX16 [K12813; EC 5.6.2.6]
- 114883195: pre-mRNA-splicing factor CWC25 homolog [K28450]
- 114878088: splicing factor YJU2 [K28527]
- l(1)G0007 (114880220): pre-mRNA-splicing factor ATP-dependent RNA helicase PRP16 [K12815; EC 5.6.2.6]
- 114876054: pre-mRNA-processing factor 17 isoform X1 [K12816]
- Prp18 (114877428): pre-mRNA-splicing factor 18 [K12817]
- Slu7 (114877402): pre-mRNA-splicing factor SLU7 [K12819]
- pea (114880246): ATP-dependent RNA helicase DHX8 [K12818; EC 5.6.2.6]
- Dhx15 (114879030): putative pre-mRNA-splicing factor ATP-dependent RNA helicase PRP1 isoform X1 [K12820; EC 5.6.2.6]
- SmB (114881805): small nuclear ribonucleoprotein-associated protein [K11086]
- SmD1 (114875203): probable small nuclear ribonucleoprotein Sm D1 [K11087]
- SmD2 (114879813): probable small nuclear ribonucleoprotein Sm D2 [K11096]
- SmD3 (114877886): small nuclear ribonucleoprotein Sm D3 [K11088]
- SmF (114880033): small nuclear ribonucleoprotein F [K11098]
- SNRPG (114875145): probable small nuclear ribonucleoprotein G [K11099]
- 114876562: LOW QUALITY PROTEIN: U1 small nuclear ribonucleoprotein 70 kDa-like [K11093]
- snRNP-U1-70K (114876566): LOW QUALITY PROTEIN: U1 small nuclear ribonucleoprotein 70 kDa-like [K11093]
- snRNP-U1-C (114872220): U1 small nuclear ribonucleoprotein [K11095]
